Pentose phosphate pathway in Geosporobacter ferrireducens IRF9
Subsystem of EMBL GEMs Geosporobacter ferrireducens IRF9, a genome-scale metabolic model of Geosporobacter ferrireducens IRF9. It holds 13 reactions and 19 genes.
The model file names no subsystems; reactions are grouped by the subsystem or pathway that their identifiers have in BiGG, VMH, KEGG or MetaCyc, so a group may be only a fragment of its pathway.

1. 6-phosphogluconate dehydratase (EDD), EC 4.2.1.12
   6-Phospho-D-gluconate → 2-Dehydro-3-deoxy-D-gluconate 6-phosphate + H2O  (cytosol)
   Genes: WP_083273695.1

2. 2-dehydro-3-deoxy-phosphogluconate aldolase (EDA), EC 4.1.2.55
   2-Dehydro-3-deoxy-D-gluconate 6-phosphate → Glyceraldehyde 3-phosphate + Pyruvate  (cytosol)
   Genes: WP_069975560.1 or WP_069975564.1 or WP_069978898.1 or WP_069980436.1

3. Transaldolase (TALA), EC 2.2.1.2
   Glyceraldehyde 3-phosphate + Sedoheptulose 7-phosphate ⇌ D-Erythrose 4-phosphate + D-Fructose 6-phosphate  (cytosol)
   Genes: WP_069974450.1 or WP_069980938.1

4. Sedoheptulose 1,7-bisphosphate D-glyceraldehyde-3-phosphate-lyase (FBA3), EC 4.1.2.13
   Sedoheptulose 1,7-bisphosphate ⇌ Dihydroxyacetone phosphate + D-Erythrose 4-phosphate  (cytosol)
   Genes: WP_069980398.1 or WP_069980836.1

5. Transketolase (TKT2), EC 2.2.1.1
   D-Erythrose 4-phosphate + D-Xylulose 5-phosphate ⇌ D-Fructose 6-phosphate + Glyceraldehyde 3-phosphate  (cytosol)
   Genes: WP_069981580.1 or (WP_069979840.1 and WP_069981538.1)

6. Transketolase (TKT1), EC 2.2.1.1
   Alpha-D-Ribose 5-phosphate + D-Xylulose 5-phosphate ⇌ Glyceraldehyde 3-phosphate + Sedoheptulose 7-phosphate  (cytosol)
   Genes: WP_069981580.1 or (WP_069979840.1 and WP_069981538.1)

7. Phosphofructokinase (s7p) (PFK_3), EC 2.7.1.11
   ATP + Sedoheptulose 7-phosphate → ADP + H+ + Sedoheptulose 1,7-bisphosphate  (cytosol)
   Genes: WP_069979973.1

8. Glucose 6-phosphate dehydrogenase (G6PDH2r), EC 1.1.1.49
   D-Glucose 6-phosphate + NADP+ ⇌ 6-phospho-D-glucono-1,5-lactone + H+ + NADPH  (cytosol)
   Genes: WP_069981463.1

9. Glucose 6 phosphate isomerase (G6PI), EC 5.3.1.9
   D-Glucose 6-phosphate ⇌ Beta D glucose 6 phosphate  (cytosol)
   Genes: WP_069980482.1

10. Beta-D-Glucose-6-phosphate NADP+ 1-oxoreductase (G6PBDH), EC 1.1.1.49
   NADP+ + Beta D glucose 6 phosphate → 6-phospho-D-glucono-1,5-lactone + H+ + NADPH  (cytosol)
   Genes: WP_069981463.1

11. Phosphogluconate dehydrogenase (GND), EC 1.1.1.44
   6-Phospho-D-gluconate + NADP+ → CO2 + NADPH + D-Ribulose 5-phosphate  (cytosol)
   Genes: WP_069981462.1

12. Ribulose 5-phosphate 3-epimerase (RPE), EC 5.1.3.1
   D-Ribulose 5-phosphate ⇌ D-Xylulose 5-phosphate  (cytosol)
   Genes: WP_069973964.1

13. Ribose-5-phosphate isomerase (RPI), EC 5.3.1.6
   Alpha-D-Ribose 5-phosphate ⇌ D-Ribulose 5-phosphate  (cytosol)
   Genes: WP_069976430.1 or WP_069978967.1